L-leucine biosynthesis in Paulinella micropora

Class: Amino-acid biosynthesis. Proteins placed by automatic annotation (unreviewed entries).

Sub-pathway: L-leucine from 3-methyl-2-oxobutanoate
Step 2 of 4: 3-isopropylmalate dehydratase (EC 4.2.1.33). Genes: leuC (PMYN1_Chma462, A0A1L5YC75)
  (2R,3S)-3-isopropylmalate = (2S)-2-isopropylmalate [RHEA:32287]
Step 4 of 4: branched-chain-amino-acid transaminase (EC 2.6.1.42). Genes: ilvE (PMYN1_Chma105, A0A1L5YB62)
  L-valine + 2-oxoglutarate = 3-methyl-2-oxobutanoate + L-glutamate [RHEA:24813]
  L-leucine + 2-oxoglutarate = 4-methyl-2-oxopentanoate + L-glutamate [RHEA:18321]
  L-isoleucine + 2-oxoglutarate = (S)-3-methyl-2-oxopentanoate + L-glutamate [RHEA:24801]

Not placed at a step:
Other members. Genes: leuA (PMYN1_Chma704, A0A5K7W119)
